Reactions with no subsystem in Sulfurisphaera tokodaii str. 7
Subsystem of KBase model GCF_000011205.1, a genome-scale metabolic model of Sulfurisphaera tokodaii str. 7. It holds 162 reactions and 82 genes.

1. FACOAL160(ISO) (rxn05250_c0), EC 6.2.1.3
   ATP + CoA + fa6 → PPi + AMP + fa6coa  (cytosol)
   Genes: STK_RS00340 and STK_RS07795 and STK_RS06155

2. anteisoheptadecanoyl-lipoteichoic acid synthesis (n=24), linked, N-acetylglucosamine substituted (rxn10311_c0), EC 2.7.8.-
   24 UDP-N-acetylglucosamine + Anteisoheptadecanoyllipoteichoic acid (n=24), linked, unsubstituted ⇌ 24 UDP + Anteisoheptadecanoyllipoteichoic acid (n=24), linked, N-acetyl-D-glucosamine  (cytosol)
   Genes: STK_RS11400

3. citrate hydroxymutase (rxn00973_c0), EC 4.2.1.3
   Citrate ⇌ Isocitrate  (cytosol)
   Genes: acnA [STK_RS04635]

4. carbamate hydro-lyase (rxn05063_c0), EC 4.2.1.104
   H2O + Cyanate → Carbamate  (cytosol)
   Genes: cynS [STK_RS05685]

5. DNA replication (rxn13783_c0)
   → DNA replication  (cytosol)
   Genes: STK_RS06720 and STK_RS08830 and dnaG [STK_RS11490]

6. GramNegativeBiomass auto biomass (bio1_biomass)
   35.5403 H2O + 40.1102 ATP + 0.00309647 NAD + 0.00309647 NADP + 0.00309647 CoA + 0.00309647 FAD + 0.00309647 Pyridoxal phosphate + 0.00309647 S-Adenosyl-L-methionine + 0.219088 L-Glutamate + 0.00309647 Heme + 0.00309647 Mn2+ + 0.50987 Glycine + 0.00309647 Zn2+ + 0.427934 L-Alanine + 0.135407 GTP + 0.285438 L-Lysine + 0.200831 L-Aspartate + 0.00309647 GSH + 0.00309647 Sulfate + 0.246697 L-Arginine + 0.0841036 CTP + 0.219088 L-Glutamine + 0.179456 L-Serine + 0.00309647 TPP + 0.00309647 Cu2+ + 0.127801 L-Methionine + 0.0908319 UTP + 0.00309647 Ca2+ + 0.0472019 L-Tryptophan + 0.154519 L-Phenylalanine + 0.120677 L-Tyrosine + 0.0761465 L-Cysteine + 0.00309647 Tetrahydrofolate + 0.00309647 Cl- + 0.375389 L-Leucine + 0.0215356 dATP + 0.00309647 Putrescine + 0.0792636 L-Histidine + 0.184355 L-Proline + 0.200831 L-Asparagine + 0.00309647 Co2+ + 0.352233 L-Valine + 0.211073 L-Threonine + 0.00309647 Calomide + 0.00309647 10-Formyltetrahydrofolate + 0.00309647 K+ + 0.00309647 Riboflavin + 0.0105114 dGTP + 0.00309647 Mg + 0.00309647 Spermidine + 0.241799 L-Isoleucine + 0.00309647 5-Methyltetrahydrofolate + 0.0105114 dCTP + 0.0215356 TTP + 0.00309647 Siroheme + 0.0250106 Bactoprenyl diphosphate + 0.00309647 Fe2+ + 0.00309647 fe3 + 0.00309647 ACP + 0.00309647 2-Demethylmenaquinone 8 + 0.0250106 core oligosaccharide lipid A + 0.00309647 Menaquinone 8 + 0.010648 phosphatidylethanolamine dioctadecanoyl + 0.010648 Phosphatidylglycerol dioctadecanoyl + 0.00309647 Ubiquinone-8 + 0.0250106 Peptidoglycan polymer (n subunits) + 0.010648 Diisoheptadecanoylphosphatidylethanolamine + 0.010648 Dianteisoheptadecanoylphosphatidylethanolamine + 0.010648 Diisoheptadecanoylphosphatidylglycerol + 0.010648 Dianteisoheptadecanoylphosphatidylglycerol + 0.010648 Stearoylcardiolipin (B. subtilis) + 0.010648 Isoheptadecanoylcardiolipin (B. subtilis) + 0.010648 Anteisoheptadecanoylcardiolipin (B. subtilis) + Protein biosynthesis + DNA replication + RNA transcription → 40 ADP + 39.9969 Phosphate + 0.484612 PPi + 40 H+ + 0.00309647 Dimethylbenzimidazole + 0.00309647 Cobinamide + Biomass + 0.00309647 apo-ACP + 0.0250106 Peptidoglycan polymer (n-1 subunits)  (cytosol)

7. Peptidoglycan subunit synthesis (rxn10199_c0)
   Undecaprenyl-diphospho-N-acetylmuramoyl--N-acetylglucosamine-L-ala-D-glu-meso-2-6-diaminopimeloyl-D-ala-D-ala + Peptidoglycan polymer (n-1 subunits) → Bactoprenyl diphosphate + Peptidoglycan polymer (n subunits)  (cytosol)

8. aminopeptidase (rxn12637_c0), EC 3.4.13.18
   H2O + gly-asp-L ⇌ Glycine + L-Aspartate  (cytosol)
   Genes: map [STK_RS07940] or STK_RS12830 or STK_RS09760 or STK_RS10190 or STK_RS10190

9. Gly-Phe aminopeptidase (rxn12846_c0), EC 3.4.11.2
   H2O + Gly-Phe ⇌ Glycine + L-Phenylalanine  (cytosol)
   Genes: map [STK_RS07940] or STK_RS12830 or STK_RS09760 or STK_RS10190 or STK_RS10190

10. aminopeptidase (rxn12641_c0), EC 3.4.13.18
   H2O + L-alanylglycine ⇌ Glycine + L-Alanine  (cytosol)
   Genes: map [STK_RS07940] or STK_RS12830 or STK_RS09760 or STK_RS10190 or STK_RS10190

11. Gly-Try aminopeptidase (rxn12847_c0), EC 3.4.11.2
   H2O + Gly-Tyr ⇌ Glycine + L-Tyrosine  (cytosol)
   Genes: map [STK_RS07940] or STK_RS12830 or STK_RS09760 or STK_RS10190 or STK_RS10190

12. aminopeptidase (rxn12646_c0), EC 3.4.13.18
   H2O + Gly-Gln ⇌ Glycine + L-Glutamine  (cytosol)
   Genes: map [STK_RS07940] or STK_RS12830 or STK_RS09760 or STK_RS10190 or STK_RS10190

13. Gly-Cys aminopeptidase (rxn12844_c0), EC 3.4.11.2
   H2O + Gly-Cys ⇌ Glycine + L-Cysteine  (cytosol)
   Genes: map [STK_RS07940] or STK_RS12830 or STK_RS09760 or STK_RS10190 or STK_RS10190

14. methionyl aminopeptidase (rxn12634_c0)
   H2O + gly-glu-L ⇌ L-Glutamate + Glycine  (cytosol)
   Genes: map [STK_RS07940] or STK_RS12830 or STK_RS09760 or STK_RS10190 or STK_RS10190

15. methionyl aminopeptidase (rxn12640_c0)
   H2O + ala-L-glu-L ⇌ L-Glutamate + L-Alanine  (cytosol)
   Genes: map [STK_RS07940] or STK_RS12830 or STK_RS09760 or STK_RS10190 or STK_RS10190

16. 4-Hydroxy-L-glutamate:2-oxoglutarate aminotransferase (rxn02339_c0), EC 2.6.1.23
   2-Oxoglutarate + 4-Hydroxy-L-glutamate ⇌ L-Glutamate + 4-Hydroxy-2-oxoglutarate  (cytosol)
   Genes: STK_RS06780

17. gamma-glutamyltranspeptidase family protein (rxn02792_c0), EC 2.3.2.2
   L-Glutamate + H+ + L-3-Cyanoalanine → H2O + CO2 + gamma-Glutamyl-3-aminopropiononitrile  (cytosol)
   Genes: STK_RS12980

18. methionyl aminopeptidase (rxn12644_c0)
   H2O + ala-L-Thr-L ⇌ L-Alanine + L-Threonine  (cytosol)
   Genes: map [STK_RS07940] or STK_RS12830 or STK_RS09760 or STK_RS10190 or STK_RS10190

19. aminopeptidase (rxn12639_c0), EC 3.4.13.18
   H2O + Ala-Gln ⇌ L-Alanine + L-Glutamine  (cytosol)
   Genes: map [STK_RS07940] or STK_RS12830 or STK_RS09760 or STK_RS10190 or STK_RS10190

20. aminopeptidase (rxn12633_c0), EC 3.4.13.18
   H2O + ala-L-asp-L ⇌ L-Alanine + L-Aspartate  (cytosol)
   Genes: map [STK_RS07940] or STK_RS12830 or STK_RS09760 or STK_RS10190 or STK_RS10190

21. aminopeptidase (rxn12642_c0), EC 3.4.13.18
   H2O + Ala-His ⇌ L-Alanine + L-Histidine  (cytosol)
   Genes: map [STK_RS07940] or STK_RS12830 or STK_RS09760 or STK_RS10190 or STK_RS10190

22. methionyl aminopeptidase (rxn12636_c0)
   H2O + H+ + met-L-ala-L ⇌ L-Alanine + L-Methionine  (cytosol)
   Genes: map [STK_RS07940] or STK_RS12830 or STK_RS09760 or STK_RS10190 or STK_RS10190

23. aminopeptidase (rxn12635_c0), EC 3.4.13.18
   H2O + Gly-Met ⇌ Glycine + L-Methionine  (cytosol)
   Genes: map [STK_RS07940] or STK_RS12830 or STK_RS09760 or STK_RS10190 or STK_RS10190

24. Gly-Leu aminopeptidase (rxn12845_c0), EC 3.4.11.2
   H2O + Gly-Leu ⇌ Glycine + L-Leucine  (cytosol)
   Genes: map [STK_RS07940] or STK_RS12830 or STK_RS09760 or STK_RS10190 or STK_RS10190

25. methionyl aminopeptidase (rxn12645_c0)
   H2O + gly-asn-L ⇌ Glycine + L-Asparagine  (cytosol)
   Genes: map [STK_RS07940] or STK_RS12830 or STK_RS09760 or STK_RS10190 or STK_RS10190

26. isopentadecanoyl-CDPdiacylglycerol:sn-glycerol-3-phosphate 3-phosphatidyltransferase (rxn10262_c0), EC 2.7.8.5
   Glycerol-3-phosphate + CDP-1,2-diisopentadecanoylglycerol ⇌ CMP + Diisopentadecanoylphosphatidylglycerophosphate  (cytosol)
   Genes: pgsA [STK_RS08010]

27. 8-methyl-3-oxo-nonanoyl-ACP:NADP+ oxidoreductase (rxn05418_c0), EC 1.1.1.0
   NADPH + H+ + 8-methyl-3-oxo-nonanoyl-ACP ⇌ NADP + 8-methyl-3-hydroxy-nonanoyl-ACP  (cytosol)
   Genes: STK_RS10395 and fabG [STK_RS06140] and STK_RS12380 and STK_RS07165

28. NAD kinase (dTTP) (rxn10060_c0), EC 2.7.1.23
   NAD + TTP ⇌ NADP + H+ + dTDP  (cytosol)
   Genes: STK_RS11815

29. palmitoyl-lipoteichoic acid synthesis (n=24), linked, N-acetylglucosamine substituted (rxn10307_c0), EC 2.7.8.-
   24 UDP-N-acetylglucosamine + Palmitoyllipoteichoic acid (n=24), linked, unsubstituted ⇌ 24 UDP + Palmitoyllipoteichoic acid (n=24), linked, N-acetyl-D-glucosamine  (cytosol)
   Genes: STK_RS11400

30. methionyl aminopeptidase (rxn12638_c0)
   H2O + gly-pro-L → Glycine + L-Proline  (cytosol)
   Genes: map [STK_RS07940] or STK_RS12830 or STK_RS09760 or STK_RS10190 or STK_RS10190

31. (S)-2-methylbutanoyl-CoA:oxygen 2,3-oxidoreductase (rxn02268_c0), EC 1.3.99.2
   O2 + 2 2-Methylbutyryl-CoA ⇌ 2 H2O + 2 Tiglyl-CoA  (cytosol)
   Genes: (STK_RS10030 and STK_RS10090 and STK_RS00410) or (STK_RS05070 and STK_RS00360)

32. FACOAL150(anteiso) (rxn05248_c0), EC 6.2.1.3
   ATP + CoA + fa4 → PPi + AMP + fa4coa  (cytosol)
   Genes: STK_RS00340 and STK_RS07795 and STK_RS06155

33. 3-Hydroxyoctodecanoyl-ACP:NADP+ oxidoreductase (rxn05461_c0), EC 1.1.1.0
   NADPH + H+ + 3-Oxooctodecanoyl-ACP ⇌ NADP + 3-Hydroxyoctodecanoyl-ACP  (cytosol)
   Genes: STK_RS10395 and fabG [STK_RS06140] and STK_RS12380 and STK_RS07165

34. anteisopentadecanoyl-CDPdiacylglycerol:sn-glycerol-3-phosphate 3-phosphatidyltransferase (rxn10263_c0), EC 2.7.8.5
   Glycerol-3-phosphate + CDP-1,2-dianteisopentadecanoylglycerol ⇌ CMP + Dianteisopentadecanoylphosphatidylglycerophosphate  (cytosol)
   Genes: pgsA [STK_RS08010]

35. pyruvate ferredoxin oxidoreductase (rxn05938_c0), EC 1.2.7.1
   CO2 + Acetyl-CoA + H+ + Reducedferredoxin ⇌ CoA + Pyruvate + Oxidizedferredoxin  (cytosol)
   Genes: (STK_RS08545 and STK_RS10010) or (STK_RS08560 and porB [STK_RS09995]) or (STK_RS10000 and STK_RS08555) or (STK_RS10005 and STK_RS08550)

36. 2-Acetolactate pyruvate-lyase (carboxylating) (rxn02185_c0), EC 2.2.1.6
   TPP + ALCTT ⇌ Pyruvate + 2-Hydroxyethyl-ThPP  (cytosol)
   Genes: STK_RS04180 and STK_RS08105 and STK_RS08100

37. (S)-2-Aceto-2-hydroxybutanoate pyruvate-lyase (carboxylating) (rxn03194_c0), EC 2.2.1.6
   2-Oxobutyrate + 2-Hydroxyethyl-ThPP ⇌ TPP + 2-Aceto-2-hydroxybutanoate  (cytosol)
   Genes: STK_RS04180 and STK_RS08105 and STK_RS08100

38. anteisopentadecanoyl-lipoteichoic acid synthesis (n=24), linked, N-acetylglucosamine substituted (rxn10314_c0), EC 2.7.8.-
   24 UDP-N-acetylglucosamine + Anteisopentadecanoyllipoteichoic acid (n=24), linked, unsubstituted ⇌ 24 UDP + Anteisopentadecanoyllipoteichoic acid (n=24), linked, N-acetyl-D-glucosamine  (cytosol)
   Genes: STK_RS11400

39. NCAIR synthetase and NCAIR mutase (rxn05229_c0)
   ATP + H2CO3 + AIR → ADP + Phosphate + H+ + 5'-Phosphoribosyl-4-carboxy-5-aminoimidazole  (cytosol)
   Genes: STK_RS04505 and purE [STK_RS04500]

40. 4-methyl-3-oxo-pentanoyl-ACP:NADP+ oxidoreductase (rxn05410_c0), EC 1.1.1.0
   NADPH + H+ + 4-methyl-3-oxo-pentanoyl-ACP ⇌ NADP + 4-methyl-3-hydroxy-pentanoyl-ACP  (cytosol)
   Genes: STK_RS10395 and fabG [STK_RS06140] and STK_RS12380 and STK_RS07165

41. 10-methyl-3-oxo-undecanoyl-ACP:NADP+ oxidoreductase (rxn05422_c0), EC 1.1.1.0
   NADPH + H+ + 10-methyl-3-oxo-undecanoyl-ACP ⇌ NADP + 10-methyl-3-hydroxy-undecanoyl-ACP  (cytosol)
   Genes: STK_RS10395 and fabG [STK_RS06140] and STK_RS12380 and STK_RS07165

42. 4-amino-5-hydroxymethyl-2-methylpyrimidine synthetase (rxn09997_c0)
   H2O + AIR ⇌ 0.5 O2 + Phosphate + H+ + Glycolaldehyde + Toxopyrimidine  (cytosol)
   Genes: thiC [STK_RS10375]

43. Ethanolamine:oxygen oxidoreductase (deaminating) (rxn01072_c0), EC 1.4.3.8
   NH3 + H2O2 + Glycolaldehyde → H2O + O2 + Aminoethanol  (cytosol)

44. Acetyl-CoA:carbon-dioxide ligase (ADP-forming) (rxn06673_c0), EC 6.4.1.2
   Acetyl-CoA + Carboxybiotin-carboxyl-carrier protein → Malonyl-CoA + Holo-[carboxylase]  (cytosol)
   Genes: STK_RS03345

45. RNA transcription (rxn13784_c0)
   → RNA transcription  (cytosol)
   Genes: STK_RS11800

46. isohexadecanoyl-CDPdiacylglycerol:sn-glycerol-3-phosphate 3-phosphatidyltransferase (rxn10264_c0), EC 2.7.8.5
   Glycerol-3-phosphate + CDP-1,2-diisohexadecanoylglycerol ⇌ CMP + Diisohexadecanoylphosphatidylglycerophosphate  (cytosol)
   Genes: pgsA [STK_RS08010]

47. Ferrocytochrome-c:oxygen oxidoreductase (rxn00058_c0), EC 1.7.2.1, 1.9.3.1
   O2 + 4 H+ + 4 Cytochrome c2+ ⇌ 2 H2O + 4 Cytochrome c3+  (cytosol)
   Genes: STK_RS14225 or (STK_RS03450 and STK_RS14230 and STK_RS03780 and STK_RS11380)

48. aminopeptidase (rxn12643_c0), EC 3.4.13.18
   H2O + Ala-Leu → L-Alanine + L-Leucine  (cytosol)
   Genes: map [STK_RS07940] or STK_RS12830 or STK_RS09760 or STK_RS10190 or STK_RS10190

49. FACOAL170(anteiso) (rxn05251_c0), EC 6.2.1.3
   ATP + CoA + fa12 → PPi + AMP + fa12coa  (cytosol)
   Genes: STK_RS00340 and STK_RS07795 and STK_RS06155

50. anteisoheptadecanoyl-1-acylglycerol-3-phosphate O-acyltransferase (rxn10215_c0), EC 2.3.1.51
   fa12coa + 1-anteisoheptadecanoyl-sn-glycerol 3-phosphate → CoA + H+ + 1,2-dianteisoheptadecanoyl-sn-glycerol 3-phosphate  (cytosol)

51. anteisoheptadecanoyl-phosphatidate cytidylyltransferase (rxn10221_c0), EC 2.7.7.41
   CTP + 1,2-dianteisoheptadecanoyl-sn-glycerol 3-phosphate → PPi + H+ + CDP-1,2-dianteisoheptadecanoylglycerol  (cytosol)

52. anteisoheptadecanoyl-CDPdiacylglycerol:sn-glycerol-3-phosphate 3-phosphatidyltransferase (rxn10260_c0), EC 2.7.8.5
   Glycerol-3-phosphate + CDP-1,2-dianteisoheptadecanoylglycerol ⇌ CMP + Dianteisoheptadecanoylphosphatidylglycerophosphate  (cytosol)
   Genes: pgsA [STK_RS08010]

53. anteisoheptadecanoyl-Phosphatidylglycerophosphate phosphohydrolase (rxn10266_c0), EC 3.1.3.27
   H2O + Dianteisoheptadecanoylphosphatidylglycerophosphate → Phosphate + H+ + Dianteisoheptadecanoylphosphatidylglycerol  (cytosol)

54. anteisoheptadecanoyl-cardiolipin synthase (rxn10338_c0)
   2 Dianteisoheptadecanoylphosphatidylglycerol → Glycerol + Anteisoheptadecanoylcardiolipin (B. subtilis)  (cytosol)

55. anteisoheptadecanoyl-CDPdiacylglycerol-serine O-phosphatidyltransferase (rxn10227_c0), EC 2.7.8.8
   L-Serine + CDP-1,2-dianteisoheptadecanoylglycerol → CMP + 2 H+ + Dianteisoheptadecanoylphosphatidylserine  (cytosol)

56. anteisoheptadecanoyl-phosphatidylserine decarboxylase (rxn10233_c0), EC 4.1.1.65
   2 H+ + Dianteisoheptadecanoylphosphatidylserine → CO2 + Dianteisoheptadecanoylphosphatidylethanolamine  (cytosol)

57. anteisoheptadecanoyl-glycerol-3-phosphate O-acyltransferase (rxn10206_c0), EC 2.3.1.15
   Glycerol-3-phosphate + fa12coa → CoA + 1-anteisoheptadecanoyl-sn-glycerol 3-phosphate  (cytosol)

58. Protein biosynthesis (rxn13782_c0)
   → Protein biosynthesis  (cytosol)
   Genes: cysS [STK_RS12410] and leuS [STK_RS08160] and STK_RS07970 and STK_RS06940 and ileS [STK_RS02480] and lysS [STK_RS11530] and gatA [STK_RS07065] and thrS [STK_RS05350] and aspS [STK_RS01155] and pheS [STK_RS07930] and STK_RS00925 and gatB [STK_RS01585] and hisS [STK_RS01830] and metG [STK_RS08020] and STK_RS06775 and gatC [STK_RS07070] and alaS [STK_RS07650] and pheT [STK_RS07925] and STK_RS11485 and leuS [STK_RS03525] and serS [STK_RS08220]

59. 14-methyl-3-oxo-pentadecanoyl-ACP:NADP+ oxidoreductase (rxn05430_c0), EC 1.1.1.0
   NADPH + H+ + 14-methyl-3-oxo-pentadecanoyl-ACP ⇌ NADP + 14-methyl-3-hydroxy-pentadecanoyl-ACP  (cytosol)
   Genes: STK_RS10395 and fabG [STK_RS06140] and STK_RS12380 and STK_RS07165

60. acyl-CoA dehydrogenase (decanoyl-CoA) (rxn10012_c0)
   NADH + H+ + (2E)-Decenoyl-CoA → NAD + Decanoyl-CoA  (cytosol)
   Genes: STK_RS00410 and STK_RS10090 and STK_RS10030

61. 2-Acetolactate methylmutase (rxn02187_c0), EC 5.4.99.3
   ALCTT ⇌ 2-Oxo-3-hydroxyisovalerate  (cytosol)
   Genes: ilvC [STK_RS08095]

62. isopentadecanoyl-lipoteichoic acid synthesis (n=24), linked, N-acetylglucosamine substituted (rxn10313_c0), EC 2.7.8.-
   24 UDP-N-acetylglucosamine + Isopentadecanoyllipoteichoic acid (n=24), linked, unsubstituted ⇌ 24 UDP + Isopentadecanoyllipoteichoic acid (n=24), linked, N-acetyl-D-glucosamine  (cytosol)
   Genes: STK_RS11400

63. rxn04132 (rxn04132_c0)
   H2O + 5-Hydroxyisourate → CO2 + H+ + (R)-Allantoin  (cytosol)

64. isoheptadecanoyl-lipoteichoic acid synthesis (n=24), linked, N-acetylglucosamine substituted (rxn10310_c0), EC 2.7.8.-
   24 UDP-N-acetylglucosamine + Isoheptadecanoyllipoteichoic acid (n=24), linked, unsubstituted ⇌ 24 UDP + Isoheptadecanoyllipoteichoic acid (n=24), linked, N-acetyl-D-glucosamine  (cytosol)
   Genes: STK_RS11400

65. FACOAL140(ISO) (rxn05247_c0), EC 6.2.1.3
   ATP + CoA + fa1 → PPi + AMP + fa1coa  (cytosol)
   Genes: STK_RS00340 and STK_RS07795 and STK_RS06155

66. beta-glucosidase (methyl-alpha-D-glucoside) (rxn09978_c0), EC 3.2.1.21
   H2O + alpha-Methyl-D-glucoside ⇌ D-Glucose + Methanol  (cytosol)
   Genes: STK_RS04300

67. beta-glucosidase (rxn09979_c0), EC 3.2.1.21
   H2O + beta-Methylglucoside ⇌ D-Glucose + Methanol  (cytosol)
   Genes: STK_RS04300

68. malonate carboxy-lyase (biotin-independent/biotin-dependent) (rxn12206_c0), EC 4.1.1.88, 4.1.1.89
   H+ + Malonate → CO2 + Acetate  (cytosol)
   Genes: STK_RS01445

69. 4a-hydroxytetrahydrobiopterin hydro-lyase (rxn03236_c0), EC 4.2.1.96
   4a-Hydroxytetrahydrobiopterin ⇌ H2O + Dihydrobiopterin  (cytosol)
   Genes: STK_RS11950

70. FACOAL170(ISO) (rxn05252_c0), EC 6.2.1.3
   ATP + CoA + fa11 → PPi + AMP + fa11coa  (cytosol)
   Genes: STK_RS00340 and STK_RS07795 and STK_RS06155

71. isoheptadecanoyl-glycerol-3-phosphate O-acyltransferase (rxn10205_c0), EC 2.3.1.15
   Glycerol-3-phosphate + fa11coa → CoA + 1-isoheptadecanoyl-sn-glycerol 3-phosphate  (cytosol)

72. isoheptadecanoyl-1-acylglycerol-3-phosphate O-acyltransferase (rxn10214_c0), EC 2.3.1.51
   fa11coa + 1-isoheptadecanoyl-sn-glycerol 3-phosphate → CoA + H+ + 1,2-diisoheptadecanoyl-sn-glycerol 3-phosphate  (cytosol)

73. isoheptadecanoyl-phosphatidate cytidylyltransferase (rxn10220_c0), EC 2.7.7.41
   CTP + 1,2-diisoheptadecanoyl-sn-glycerol 3-phosphate → PPi + H+ + CDP-1,2-diisoheptadecanoylglycerol  (cytosol)

74. isoheptadecanoyl-CDPdiacylglycerol:sn-glycerol-3-phosphate 3-phosphatidyltransferase (rxn10259_c0), EC 2.7.8.5
   Glycerol-3-phosphate + CDP-1,2-diisoheptadecanoylglycerol ⇌ CMP + Diisoheptadecanoylphosphatidylglycerophosphate  (cytosol)
   Genes: pgsA [STK_RS08010]

75. isoheptadecanoyl-Phosphatidylglycerophosphate phosphohydrolase (rxn10265_c0), EC 3.1.3.27
   H2O + Diisoheptadecanoylphosphatidylglycerophosphate → Phosphate + H+ + Diisoheptadecanoylphosphatidylglycerol  (cytosol)

76. isoheptadecanoyl-cardiolipin synthase (rxn10337_c0)
   2 Diisoheptadecanoylphosphatidylglycerol → Glycerol + Isoheptadecanoylcardiolipin (B. subtilis)  (cytosol)

77. isoheptadecanoyl-CDPdiacylglycerol-serine O-phosphatidyltransferase (rxn10226_c0), EC 2.7.8.8
   L-Serine + CDP-1,2-diisoheptadecanoylglycerol → CMP + 2 H+ + Diisoheptadecanoylphosphatidylserine  (cytosol)

78. isoheptadecanoyl-phosphatidylserine decarboxylase (rxn10232_c0), EC 4.1.1.65
   2 H+ + Diisoheptadecanoylphosphatidylserine → CO2 + Diisoheptadecanoylphosphatidylethanolamine  (cytosol)

79. D-glucose-6-phosphate aldose-ketose-isomerase (rxn00558_c0), EC 5.3.1.9
   D-glucose-6-phosphate ⇌ D-fructose-6-phosphate  (cytosol)
   Genes: STK_RS12415

80. stearoyl-lipoteichoic acid synthesis (n=24), linked, N-acetylglucosamine substituted (rxn10309_c0), EC 2.7.8.-
   24 UDP-N-acetylglucosamine + Stearoyllipoteichoic acid (n=24), linked, unsubstituted ⇌ 24 UDP + Stearoyllipoteichoic acid (n=24), linked, N-acetyl-D-glucosamine  (cytosol)
   Genes: STK_RS11400

81. FACOAL150(ISO) (rxn05249_c0), EC 6.2.1.3
   ATP + CoA + fa3 → PPi + AMP + fa3coa  (cytosol)
   Genes: STK_RS00340 and STK_RS07795 and STK_RS06155

82. Dihydrolipoamide:NAD+ oxidoreductase (rxn01241_c0), EC 1.8.1.4
   NAD + Dihydrolipoamide ⇌ NADH + H+ + Lipoamide  (cytosol)
   Genes: STK_RS10380 and STK_RS08320 and STK_RS10450 and STK_RS03845

83. isohexadecanoyl-lipoteichoic acid synthesis (n=24), linked, N-acetylglucosamine substituted (rxn10315_c0), EC 2.7.8.-
   24 UDP-N-acetylglucosamine + Isohexadecanoyllipoteichoic acid (n=24), linked, unsubstituted ⇌ 24 UDP + Isohexadecanoyllipoteichoic acid (n=24), linked, N-acetyl-D-glucosamine  (cytosol)
   Genes: STK_RS11400

84. 6-methyl-3-oxo-heptanoyl-ACP:NADP+ oxidoreductase (rxn05414_c0), EC 1.1.1.0
   NADPH + H+ + 6-methyl-3-oxo-heptanoyl-ACP ⇌ NADP + 6-methyl-3-hydroxy-heptanoyl-ACP  (cytosol)
   Genes: STK_RS10395 and fabG [STK_RS06140] and STK_RS12380 and STK_RS07165

85. 1,4-alpha-glucan-branching enzyme (rxn05740_c0)
   Phosphate + Glycogen ⇌ Glucose-1-phosphate + glycogen(n-1)  (cytosol)
   Genes: STK_RS04950

86. acyl-CoA dehydrogenase (dodecanoyl-CoA) (rxn10013_c0)
   NADH + H+ + (2E)-Dodecenoyl-CoA → NAD + Lauroyl-CoA  (cytosol)
   Genes: STK_RS10030 and STK_RS00410 and STK_RS10090

87. [Acyl-carrier-protein] acetyltransferase (rxn12933_c0)
   Lauroyl-CoA + ACP → CoA + Dodecanoyl-ACP  (cytosol)

88. rxn04133 (rxn04133_c0)
   H2O + 5-Hydroxyisourate → CO2 + H+ + Allantoin  (cytosol)

89. Acetamide amidohydrolase (rxn00231_c0), EC 3.5.1.4
   H2O + Acetamide → NH3 + Acetate  (cytosol)
   Genes: STK_RS06200

90. hydrogen peroxide reductase (thioredoxin) (rxn09296_c0), EC 1.11.1.-
   H2O2 + trdrd → 2 H2O + trdox  (cytosol)
   Genes: trxA [STK_RS11755] and trxA [STK_RS07790]

91. myristoyl-lipoteichoic acid synthesis (n=24), linked, N-acetylglucosamine substituted (rxn10308_c0), EC 2.7.8.-
   24 UDP-N-acetylglucosamine + Myristoyllipoteichoic acid (n=24), linked, unsubstituted ⇌ 24 UDP + Myristoyllipoteichoic acid (n=24), linked, N-acetyl-D-glucosamine  (cytosol)
   Genes: STK_RS11400

92. isotetradecanoyl-CDPdiacylglycerol:sn-glycerol-3-phosphate 3-phosphatidyltransferase (rxn10261_c0), EC 2.7.8.5
   Glycerol-3-phosphate + CDP-1,2-diisotetradecanoylglycerol ⇌ CMP + Diisotetradecanoylphosphatidylglycerophosphate  (cytosol)
   Genes: pgsA [STK_RS08010]

93. 2-Methylpropanoyl-CoA:oxygen 2,3-oxidoreductase (rxn01923_c0), EC 1.3.99.2
   O2 + 2 Isobutyryl-CoA → 2 H2O + 2 Methacrylyl-CoA  (cytosol)
   Genes: STK_RS05070 and STK_RS00360

94. 12-methyl-3-oxo-tridecanoyl-ACP:NADP+ oxidoreductase (rxn05426_c0), EC 1.1.1.0
   NADPH + H+ + 12-methyl-3-oxo-tridecanoyl-ACP ⇌ NADP + 12-methyl-3-hydroxy-tridecanoyl-ACP  (cytosol)
   Genes: STK_RS10395 and fabG [STK_RS06140] and STK_RS12380 and STK_RS07165

95. isotetradecanoyl-lipoteichoic acid synthesis (n=24), linked, N-acetylglucosamine substituted (rxn10312_c0), EC 2.7.8.-
   24 UDP-N-acetylglucosamine + Isotetradecanoyllipoteichoic acid (n=24), linked, unsubstituted ⇌ 24 UDP + Isotetradecanoyllipoteichoic acid (n=24), linked, N-acetyl-D-glucosamine  (cytosol)
   Genes: STK_RS11400

96. (1R,2S)-1-hydroxybutane-1,2,4-tricarboxylate:NAD+ oxidoreductase (decarboxylating) (rxn01420_c0), EC 1.1.1.87
   H+ + Oxaloglutarate → CO2 + 2-Oxoadipate  (cytosol)
   Genes: leuB [STK_RS02485]

97. menaquinone biosynthesis protein-related (rxn04675_c0), EC 2.5.1.64, 4.1.1.71, 4.1.3.-
   2-Oxoglutarate + H+ + Isochorismate → CO2 + Pyruvate + SHCHC  (cytosol)

98. 2-octaprenylphenol hydroxylase (rxn12225_c0)
   O2 + 2 2-Octaprenylphenol → 2 2-Octaprenyl-6-hydroxyphenol  (cytosol)

99. 4-hydroxy-benzyl-alcohol dehydrogenase (rxn12239_c0)
   NAD + 4-Hydroxy-benzylalcohol → NADH + H+ + p-Hydroxybenzaldehyde  (cytosol)

100. alpha-D-Glucose-1-phosphate:alpha-D-glucose-1-phosphate 4-alpha-D-glucosyltransferase (dephosphorylating) (rxn00703_c0), EC 2.4.1.139
   2 Phosphate + Maltose → H2O + 2 Glucose-1-phosphate  (cytosol)

101. rxn12008 (rxn12008_c0), EC 2.5.1.-
   Isopentenyldiphosphate + all-trans-Heptaprenyl diphosphate → PPi + H+ + Farnesylfarnesylgeraniol  (cytosol)

102. sulphite reductase (rxn05902_c0), EC 1.8.7.1
   6 H+ + Sulfite + 3 Reducedferredoxin → 3 H2O + H2S + 3 Oxidizedferredoxin  (cytosol)

103. S-Adenosyl-L-methionine hydrolase (rxn00125_c0), EC 3.3.1.2
   H+ + 5-Methylthioadenosine + L-Homoserine → H2O + S-Adenosyl-L-methionine  (cytosol)

104. Methyltransferase (rxn11944_c0), EC 2.1.1.-
   S-Adenosyl-L-methionine + Tetrahydropteroyltri-L-glutamate → S-Adenosyl-homocysteine + H+ + 5-Methyltetrahydropteroyltri-L-glutamate  (cytosol)
   Genes: STK_RS02200 and STK_RS02195

105. rxn12060 (rxn12060_c0)
   2 S-Adenosyl-homocysteine + 2 H+ + Theophylline → 2 S-Adenosyl-L-methionine + XAN  (cytosol)

106. stearoyl-cardiolipin synthase (rxn10336_c0)
   2 Phosphatidylglycerol dioctadecanoyl → Glycerol + Stearoylcardiolipin (B. subtilis)  (cytosol)

107. L-aminoadipate-semialdehyde dehydrogenase (NADPH) (rxn09638_c0), EC 1.2.1.95
   ATP + NADPH + L-2-Aminoadipate → NADP + PPi + AMP + 2-Aminoadipate 6-semialdehyde  (cytosol)

108. coproporphyrinogen oxidase (rxn12220_c0)
   2 O2 + 2 H+ + CoproporphyrinogenIII → 2 CO2 + 2 H2O2 + ProtoporphyrinogenIX  (cytosol)

109. 2-octaprenyl-6-methoxyphenol hydroxylase (rxn12224_c0)
   O2 + 2-Octaprenyl-6-methoxyphenol → H2O + 2-Octaprenyl-6-methoxy-1,4-benzoquinone  (cytosol)

110. 13-methyl-3-oxo-tetra-decanoyl-ACP:NADP+ oxidoreductase (rxn05401_c0), EC 1.1.1.0
   NADPH + H+ + 13-methyl-3-oxo-tetra-decanoyl-ACP ⇌ NADP + 13-methyl-3-hydroxy-tetra-decanoyl-ACP  (cytosol)
   Genes: STK_RS10395 and fabG [STK_RS06140] and STK_RS12380 and STK_RS07165

111. 13-methyl-3-hydroxy-tetra-decanoyl-ACP hydro-lyase (rxn05402_c0), EC 4.2.1.0
   13-methyl-3-hydroxy-tetra-decanoyl-ACP → H2O + 13-methyl-trans-tetra-dec-2-enoyl-ACP  (cytosol)

112. 13-methyl-trans-tetra-dec-2-enoyl-ACP:NAD+ oxidoreductase (A-specific) (rxn05443_c0), EC 1.3.1.0
   NADH + H+ + 13-methyl-trans-tetra-dec-2-enoyl-ACP → NAD + 13-methyl-tetra-decanoyl-ACP  (cytosol)

113. 13-methyl-tetra-decanoyl-ACP:malonyl-[acyl-carrier-protein] C-acyltransferase (decarboxylating) (rxn05404_c0), EC 2.3.1.0
   Malonyl-acyl-carrierprotein- + 13-methyl-tetra-decanoyl-ACP → CO2 + ACP + 15-methyl-3-oxo-hexa-decanoyl-ACP  (cytosol)

114. [Acyl-carrier-protein] acetyltransferase (rxn05457_c0)
   Myristoyl-CoA + ACP → CoA + Myristoyl-ACP  (cytosol)

115. 2-methylbutanoyl-CoA:[acyl-carrier-protein] transferase (rxn05358_c0), EC 2.3.1.0
   2-Methylbutyryl-CoA + ACP → CoA + H+ + 2-methylbutyryl-ACP  (cytosol)

116. 4-methyl-3-oxo-hexanoyl-ACP:malonyl-[acyl-carrier-protein] C-acyltransferase (decarboxylating) (rxn05359_c0), EC 2.3.1.0
   Malonyl-acyl-carrierprotein- + 2-methylbutyryl-ACP → CO2 + ACP + 4-methyl-3-oxo-hexanoyl-ACP  (cytosol)

117. 3-methylbutanoyl-CoA:[acyl-carrier-protein] transferase (rxn05383_c0), EC 2.3.1.0
   Isovaleryl-CoA + ACP → CoA + H+ + isovaleryl-ACP  (cytosol)

118. 3-methylbutanoyl-ACP:malonyl-[acyl-carrier-protein] C-acyltransferase (decarboxylating) (rxn05384_c0), EC 2.3.1.0
   Malonyl-acyl-carrierprotein- + isovaleryl-ACP → CO2 + ACP + 5-methyl-3-oxo-hexanoyl-ACP  (cytosol)

119. 5-methyl-3-oxo-hexanoyl-ACP:NADP+ oxidoreductase (rxn05385_c0), EC 1.1.1.0
   NADPH + H+ + 5-methyl-3-oxo-hexanoyl-ACP ⇌ NADP + 5-methyl-3-hydroxy-hexanoyl-ACP  (cytosol)
   Genes: STK_RS10395 and fabG [STK_RS06140] and STK_RS12380 and STK_RS07165

120. 5-methyl-3-hydroxy-hexanoyl-ACP hydro-lyase (rxn05386_c0), EC 4.2.1.0
   5-methyl-3-hydroxy-hexanoyl-ACP → H2O + 5-methyl-trans-hex-2-enoyl-ACP  (cytosol)

121. 5-methyl-trans-hex-2-enoyl-ACP:NADP+ oxidoreductase (A-specific) (rxn05387_c0), EC 1.3.1.0
   NADPH + H+ + 5-methyl-trans-hex-2-enoyl-ACP → NADP + 5-methyl-hexanoyl-ACP  (cytosol)

122. 5-methyl-hexanoyl-ACP:malonyl-[acyl-carrier-protein] C-acyltransferase (decarboxylating) (rxn05388_c0), EC 2.3.1.0
   Malonyl-acyl-carrierprotein- + 5-methyl-hexanoyl-ACP → CO2 + ACP + 7-methyl-3-oxo-octanoyl-ACP  (cytosol)

123. 7-methyl-3-oxo-octanoyl-ACP:NADP+ oxidoreductase (rxn05389_c0), EC 1.1.1.0
   NADPH + H+ + 7-methyl-3-oxo-octanoyl-ACP ⇌ NADP + 7-methyl-3-hydroxy-octanoyl-ACP  (cytosol)
   Genes: STK_RS10395 and fabG [STK_RS06140] and STK_RS12380 and STK_RS07165

124. 7-methyl-3-hydroxy-octanoyl-ACP hydro-lyase (rxn05390_c0), EC 4.2.1.0
   7-methyl-3-hydroxy-octanoyl-ACP → H2O + 7-methyl-trans-oct-2-enoyl-ACP  (cytosol)

125. 7-methyl-trans-oct-2-enoyl-ACP:NADP+ oxidoreductase (A-specific) (rxn05391_c0), EC 1.3.1.0
   NADPH + H+ + 7-methyl-trans-oct-2-enoyl-ACP → NADP + 7-methyl-octanoyl-ACP  (cytosol)

126. 7-methyl-octanoyl-ACP:malonyl-[acyl-carrier-protein] C-acyltransferase (decarboxylating) (rxn05392_c0), EC 2.3.1.0
   Malonyl-acyl-carrierprotein- + 7-methyl-octanoyl-ACP → CO2 + ACP + 9-methyl-3-oxo-decanoyl-ACP  (cytosol)

127. 9-methyl-3-oxo-decanoyl-ACP:NADP+ oxidoreductase (rxn05393_c0), EC 1.1.1.0
   NADPH + H+ + 9-methyl-3-oxo-decanoyl-ACP ⇌ NADP + 9-methyl-3-hydroxy-decanoyl-ACP  (cytosol)
   Genes: STK_RS10395 and fabG [STK_RS06140] and STK_RS12380 and STK_RS07165

128. 9-methyl-3-hydroxy-decanoyl-ACP hydro-lyase (rxn05394_c0), EC 4.2.1.0
   9-methyl-3-hydroxy-decanoyl-ACP → H2O + 9-methyl-trans-dec-2-enoyl-ACP  (cytosol)

129. 9-methyl-trans-dec-2-enoyl-ACP:NAD+ oxidoreductase (A-specific) (rxn05441_c0), EC 1.3.1.0
   NADH + H+ + 9-methyl-trans-dec-2-enoyl-ACP → NAD + 9-methyl-decanoyl-ACP  (cytosol)

130. 9-methyl-decanoyl-ACP:malonyl-[acyl-carrier-protein] C-acyltransferase (decarboxylating) (rxn05396_c0), EC 2.3.1.0
   Malonyl-acyl-carrierprotein- + 9-methyl-decanoyl-ACP → CO2 + ACP + 11-methyl-3-oxo-dodecanoyl-ACP  (cytosol)

131. 11-methyl-3-oxo-dodecanoyl-ACP:NADP+ oxidoreductase (rxn05397_c0), EC 1.1.1.0
   NADPH + H+ + 11-methyl-3-oxo-dodecanoyl-ACP ⇌ NADP + 11-methyl-3-hydroxy-dodecanoyl-ACP  (cytosol)
   Genes: STK_RS10395 and fabG [STK_RS06140] and STK_RS12380 and STK_RS07165

132. 11-methyl-3-hydroxy-dodecanoyl-ACP hydro-lyase (rxn05398_c0), EC 4.2.1.0
   11-methyl-3-hydroxy-dodecanoyl-ACP → H2O + 11-methyl-trans-dodec-2-enoyl-ACP  (cytosol)

133. 11-methyl-trans-dodec-2-enoyl-ACP:NAD+ oxidoreductase (A-specific) (rxn05442_c0), EC 1.3.1.0
   NADH + H+ + 11-methyl-trans-dodec-2-enoyl-ACP → NAD + 11-methyl-dodecanoyl-ACP  (cytosol)

134. 11-methyl-dodecanoyl-ACP:malonyl-[acyl-carrier-protein] C-acyltransferase (decarboxylating) (rxn05400_c0), EC 2.3.1.0
   Malonyl-acyl-carrierprotein- + 11-methyl-dodecanoyl-ACP → CO2 + ACP + 13-methyl-3-oxo-tetra-decanoyl-ACP  (cytosol)

135. 4-methyl-3-oxo-hexanoyl-ACP:NADP+ oxidoreductase (rxn05360_c0), EC 1.1.1.0
   NADPH + H+ + 4-methyl-3-oxo-hexanoyl-ACP ⇌ NADP + 4-methyl-3-hydroxy-hexanoyl-ACP  (cytosol)
   Genes: STK_RS07165 and STK_RS10395 and fabG [STK_RS06140] and STK_RS12380

136. 4-methyl-3-hydroxy-hexanoyl-ACP hydro-lyase (rxn05361_c0), EC 4.2.1.0
   4-methyl-3-hydroxy-hexanoyl-ACP → H2O + 4-methyl-trans-hex-2-enoyl-ACP  (cytosol)

137. 4-methyl-trans-hex-2-enoyl-ACP:NADP+ oxidoreductase (A-specific) (rxn05362_c0), EC 1.3.1.0
   NADPH + H+ + 4-methyl-trans-hex-2-enoyl-ACP → NADP + 4-methyl-hexanoyl-ACP  (cytosol)

138. 4-methyl-hexanoyl-ACP:malonyl-[acyl-carrier-protein] C-acyltransferase (decarboxylating) (rxn05363_c0), EC 2.3.1.0
   Malonyl-acyl-carrierprotein- + 4-methyl-hexanoyl-ACP → CO2 + ACP + 6-methyl-3-oxo-octanoyl-ACP  (cytosol)

139. 6-methyl-3-oxo-octanoyl-ACP:NADP+ oxidoreductase (rxn05364_c0), EC 1.1.1.0
   NADPH + H+ + 6-methyl-3-oxo-octanoyl-ACP ⇌ NADP + 6-methyl-3-hydroxy-octanoyl-ACP  (cytosol)
   Genes: STK_RS07165 and STK_RS10395 and fabG [STK_RS06140] and STK_RS12380

140. 6-methyl-3-hydroxy-octanoyl-ACP hydro-lyase (rxn05365_c0), EC 4.2.1.0
   6-methyl-3-hydroxy-octanoyl-ACP → H2O + 6-methyl-trans-oct-2-enoyl-ACP  (cytosol)

141. 6-methyl-trans-oct-2-enoyl-ACP:NAD+ oxidoreductase (A-specific) (rxn05434_c0), EC 1.3.1.0
   NADH + H+ + 6-methyl-trans-oct-2-enoyl-ACP → NAD + 6-methyl-octanoyl-ACP  (cytosol)

142. 6-methyl-octanoyl-ACP:malonyl-[acyl-carrier-protein] C-acyltransferase (decarboxylating) (rxn05367_c0), EC 2.3.1.0
   Malonyl-acyl-carrierprotein- + 6-methyl-octanoyl-ACP → CO2 + ACP + 8-methyl-3-oxo-decanoyl-ACP  (cytosol)

143. 8-methyl-3-oxo-decanoyl-ACP:NADP+ oxidoreductase (rxn05368_c0), EC 1.1.1.0
   NADPH + H+ + 8-methyl-3-oxo-decanoyl-ACP ⇌ NADP + 8-methyl-3-hydroxy-decanoyl-ACP  (cytosol)
   Genes: STK_RS10395 and fabG [STK_RS06140] and STK_RS12380 and STK_RS07165

144. 8-methyl-3-hydroxy-decanoyl-ACP hydro-lyase (rxn05369_c0), EC 4.2.1.0
   8-methyl-3-hydroxy-decanoyl-ACP → H2O + 8-methyl-trans-dec-2-enoyl-ACP  (cytosol)

145. 8-methyl-trans-dec-2-enoyl-ACP:NAD+ oxidoreductase (A-specific) (rxn05435_c0), EC 1.3.1.0
   NADH + H+ + 8-methyl-trans-dec-2-enoyl-ACP → NAD + 8-methyl-decanoyl-ACP  (cytosol)

146. 8-methyl-decanoyl-ACP:malonyl-[acyl-carrier-protein] C-acyltransferase (decarboxylating) (rxn05371_c0), EC 2.3.1.0
   Malonyl-acyl-carrierprotein- + 8-methyl-decanoyl-ACP → CO2 + ACP + 10-methyl-3-oxo-dodecanoyl-ACP  (cytosol)

147. 10-methyl-3-oxo-dodecanoyl-ACP:NADP+ oxidoreductase (rxn05372_c0), EC 1.1.1.0
   NADPH + H+ + 10-methyl-3-oxo-dodecanoyl-ACP ⇌ NADP + 10-methyl-3-hydroxy-dodecanoyl-ACP  (cytosol)
   Genes: STK_RS10395 and fabG [STK_RS06140] and STK_RS12380 and STK_RS07165

148. 10-methyl-3-hydroxy-dodecanoyl-ACP hydro-lyase (rxn05373_c0), EC 4.2.1.0
   10-methyl-3-hydroxy-dodecanoyl-ACP → H2O + 10-methyl-trans-dodec-2-enoyl-ACP  (cytosol)

149. 10-methyl-trans-dodec-2-enoyl-ACP:NADP+ oxidoreductase (A-specific) (rxn05374_c0), EC 1.3.1.0
   NADPH + H+ + 10-methyl-trans-dodec-2-enoyl-ACP → NADP + 10-methyl-dodecanoyl-ACP  (cytosol)

150. 10-methyl-dodecanoyl-ACP:malonyl-[acyl-carrier-protein] C-acyltransferase (decarboxylating) (rxn05375_c0), EC 2.3.1.0
   Malonyl-acyl-carrierprotein- + 10-methyl-dodecanoyl-ACP → CO2 + ACP + 12-methyl-3-oxo-tetra-decanoyl-ACP  (cytosol)

151. 12-methyl-3-oxo-tetra-decanoyl-ACP:NADP+ oxidoreductase (rxn05376_c0), EC 1.1.1.0
   NADPH + H+ + 12-methyl-3-oxo-tetra-decanoyl-ACP ⇌ NADP + 12-methyl-3-hydroxy-tetra-decanoyl-ACP  (cytosol)
   Genes: STK_RS10395 and STK_RS07165 and fabG [STK_RS06140] and STK_RS12380

152. 12-methyl-3-hydroxy-tetra-decanoyl-ACP hydro-lyase (rxn05377_c0), EC 4.2.1.0
   12-methyl-3-hydroxy-tetra-decanoyl-ACP → H2O + 12-methyl-trans-tetra-dec-2-enoyl-ACP  (cytosol)

153. 12-methyl-trans-tetra-dec-2-enoyl-ACP:NAD+ oxidoreductase (A-specific) (rxn05437_c0), EC 1.3.1.0
   NADH + H+ + 12-methyl-trans-tetra-dec-2-enoyl-ACP → NAD + 12-methyl-tetra-decanoyl-ACP  (cytosol)

154. 12-methyl-tetra-decanoyl-ACP:malonyl-[acyl-carrier-protein] C-acyltransferase (decarboxylating) (rxn05379_c0), EC 2.3.1.0
   Malonyl-acyl-carrierprotein- + 12-methyl-tetra-decanoyl-ACP → CO2 + ACP + 14-methyl-3-oxo-hexa-decanoyl-ACP  (cytosol)

155. 14-methyl-3-oxo-hexa-decanoyl-ACP:NADP+ oxidoreductase (rxn05380_c0), EC 1.1.1.0
   NADPH + H+ + 14-methyl-3-oxo-hexa-decanoyl-ACP ⇌ NADP + 14-methyl-3-hydroxy-hexa-decanoyl-ACP  (cytosol)
   Genes: STK_RS07165 and STK_RS10395 and fabG [STK_RS06140] and STK_RS12380

156. 14-methyl-3-hydroxy-hexa-decanoyl-ACP hydro-lyase (rxn05381_c0), EC 4.2.1.0
   14-methyl-3-hydroxy-hexa-decanoyl-ACP → H2O + 14-methyl-trans-hexa-dec-2-enoyl-ACP  (cytosol)

157. 14-methyl-trans-hexa-dec-2-enoyl-ACP:NADP+ oxidoreductase (A-specific) (rxn05382_c0), EC 1.3.1.0
   NADPH + H+ + 14-methyl-trans-hexa-dec-2-enoyl-ACP → NADP + 14-methyl-hexa-decanoyl-ACP  (cytosol)

158. 14-methyl-hexa-decanoyl-ACP:[acyl-carrier-protein] transferase (rxn05452_c0), EC 2.3.1.0
   CoA + 2 H+ + 14-methyl-hexa-decanoyl-ACP → fa12coa + ACP  (cytosol)

159. 15-methyl-3-oxo-hexa-decanoyl-ACP:NADP+ oxidoreductase (rxn05405_c0), EC 1.1.1.0
   NADPH + H+ + 15-methyl-3-oxo-hexa-decanoyl-ACP ⇌ NADP + 15-methyl-3-hydroxy-hexa-decanoyl-ACP  (cytosol)
   Genes: STK_RS10395 and fabG [STK_RS06140] and STK_RS12380 and STK_RS07165

160. 15-methyl-3-hydroxy-hexa-decanoyl-ACP hydro-lyase (rxn05406_c0), EC 4.2.1.0
   15-methyl-3-hydroxy-hexa-decanoyl-ACP → H2O + 15-methyl-trans-hexa-dec-2-enoyl-ACP  (cytosol)

161. 15-methyl-trans-hexa-dec-2-enoyl-ACP:NADP+ oxidoreductase (A-specific) (rxn05407_c0), EC 1.3.1.0
   NADPH + H+ + 15-methyl-trans-hexa-dec-2-enoyl-ACP → NADP + 15-methyl-hexa-decanoyl-ACP  (cytosol)

162. 15-methyl-hexa-decanoyl-ACP:[acyl-carrier-protein] transferase (rxn05454_c0), EC 2.3.1.0
   CoA + 2 H+ + 15-methyl-hexa-decanoyl-ACP → fa11coa + ACP  (cytosol)

Genes: STK_RS00340, STK_RS07795, STK_RS06155, STK_RS11400, acnA, cynS, STK_RS06720, STK_RS08830, dnaG, map, STK_RS12830, STK_RS09760, STK_RS10190, pgsA, STK_RS02200, STK_RS02195, STK_RS10395, fabG, STK_RS12380, STK_RS07165, STK_RS11815, STK_RS10030, STK_RS10090, STK_RS00410, STK_RS05070, STK_RS00360, STK_RS08545, STK_RS10010, STK_RS08560, porB, STK_RS10000, STK_RS08555, STK_RS10005, STK_RS08550, STK_RS04505, purE, thiC, STK_RS03345, STK_RS11800, STK_RS14225, STK_RS03450, STK_RS14230, STK_RS03780, STK_RS11380, cysS, leuS, STK_RS07970, STK_RS06940, ileS, lysS, gatA, thrS, aspS, pheS, STK_RS00925, gatB, hisS, metG, STK_RS06775, gatC, alaS, pheT, STK_RS11485, serS, STK_RS06780, STK_RS12980, ilvC, STK_RS04300, STK_RS01445, STK_RS11950, STK_RS12415, STK_RS10380, STK_RS08320, STK_RS10450, STK_RS03845, STK_RS04180, STK_RS08105, STK_RS08100, STK_RS04950, STK_RS06200, trxA, leuB